Prephenate biosynthesis in Streptomyces turgidiscabies Car8

Class: Metabolic intermediate biosynthesis. Proteins placed by automatic annotation (unreviewed entries).

Other members. Genes: STRTUCAR8_04113 (L7F8Z1)
